# Protein homeostasis > ubiquitin-proteasome system > ubiquitin-fold protein conjugation > UFM conjugation > UFM-ligase E3 protein

Organism: Oryza sativa Japonica Group
Source: MapMan bin assignment (MapMan store resource 541)

Genes assigned to this bin (1):
- LOC9266232 (E3 UFM1-protein ligase 1 homolog)

Identifier: 19.2.2.6.4
Parent bin: Protein homeostasis > ubiquitin-proteasome system > ubiquitin-fold protein conjugation > UFM conjugation
